Organism: Alloiococcus otitis ATCC 51267. Proteins placed by automatic annotation (unreviewed entries).

Member: mannonate dehydratase (EC 4.2.1.8). Genes: uxuA (HMPREF9698_00578, K9EDK4)
  D-mannonate = 2-dehydro-3-deoxy-D-gluconate + H2O [RHEA:20097]
Member: glucuronate isomerase (EC 5.3.1.12). Genes: uxaC (HMPREF9698_00579, K9ESJ9)
  aldehydo-D-galacturonate = keto-D-tagaturonate [RHEA:27702]
  D-glucuronate = D-fructuronate [RHEA:13049]

Pathway: pentose and glucuronate interconversion (carbohydrate metabolism) in Alloiococcus otitis ATCC 51267.
